Pentose and glucuronate interconversions in Lachnospiraceae nov ERR2230113
Subsystem of AGORA2 Lachnospiraceae nov ERR2230113, a genome-scale metabolic model of Lachnospiraceae nov ERR2230113, version 2.01. It holds 14 reactions and 23 genes.
Reactions are grouped by the subsystem they have in other AGORA2 strains.

1. L-arabinitol:NADP oxidoreductase, EC 1.1.1.21
   L-arabinitol + NADP+ ⇌ L-arabinose + H+ + NADPH  (cytoplasm)
   Genes: ERR2230113.contigs.RAST.CDS.1624

2. L-arabinose isomerase, EC 5.3.1.4
   L-arabinose ⇌ L-Ribulose  (cytoplasm)
   Genes: ERR2230113.contigs.RAST.CDS.1488

3. glucuronate isomerase (D-glucuronate), EC 5.3.1.12
   D-glucuronate ⇌ D-Fructuronate  (cytoplasm)
   Genes: ERR2230113.contigs.RAST.CDS.4627 or ERR2230113.contigs.RAST.CDS.5587 or ERR2230113.contigs.RAST.CDS.1868

4. Mannonate oxidoreductase, EC 1.1.1.57
   D-Mannonate + NAD+ ⇌ D-Fructuronate + H+ + NADH  (cytoplasm)
   Genes: ERR2230113.contigs.RAST.CDS.899 or ERR2230113.contigs.RAST.CDS.1261 or ERR2230113.contigs.RAST.CDS.892 or ERR2230113.contigs.RAST.CDS.3004

5. glucuronate isomerase (D-galacturonate), EC 5.3.1.12
   D-Galacturonate ⇌ D-Tagaturonate  (cytoplasm)
   Genes: ERR2230113.contigs.RAST.CDS.4627 or ERR2230113.contigs.RAST.CDS.5587 or ERR2230113.contigs.RAST.CDS.1868

6. tagaturonate reductase, EC 1.1.1.58
   D-Altronate + NAD+ ⇌ H+ + NADH + D-Tagaturonate  (cytoplasm)
   Genes: ERR2230113.contigs.RAST.CDS.476

7. Lacaldehyde reductase (R-propane-1,2-diol forming), NADPH, EC 1.1.1.21
   H+ + (R)-lactaldehyde + NADPH ⇌ (R)-propane-1,2-diol + NADP+  (cytoplasm)
   Genes: ERR2230113.contigs.RAST.CDS.3829

8. D-mannonate hydrolyase, EC 4.2.1.8
   D-Mannonate → 2-Dehydro-3-deoxy-D-gluconate + H2O  (cytoplasm)
   Genes: ERR2230113.contigs.RAST.CDS.4978 or ERR2230113.contigs.RAST.CDS.1870 or ERR2230113.contigs.RAST.CDS.1262 or ERR2230113.contigs.RAST.CDS.450 or ERR2230113.contigs.RAST.CDS.944

9. 2-dehydro-3-deoxygluconokinase, EC 2.7.1.178, 2.7.1.45
   2-Dehydro-3-deoxy-D-gluconate + ATP → 2-Dehydro-3-deoxy-D-gluconate 6-phosphate + ADP + H+  (cytoplasm)
   Genes: ERR2230113.contigs.RAST.CDS.4633 or ERR2230113.contigs.RAST.CDS.2873 or ERR2230113.contigs.RAST.CDS.4632

10. L-ribulose-phosphate 4-epimerase, EC 5.1.3.4
   L-Ribulose 5-phosphate ⇌ D-xylulose 5-phosphate(2-)  (cytoplasm)
   Genes: ERR2230113.contigs.RAST.CDS.3136 or ERR2230113.contigs.RAST.CDS.1486

11. Rhamnulokinase, EC 2.7.1.5
   ATP + L-xylulose ⇌ ADP + H+ + L-Xylulose 1-phosphate  (cytoplasm)
   Genes: ERR2230113.contigs.RAST.CDS.4086

12. UDPglucoseNAD+ oxidoreductase, EC 1.1.1.22
   H2O + 2 NAD+ + UDPglucose ⇌ 3 H+ + 2 NADH + UDP-D-glucuronate  (cytoplasm)

13. 3-Dehydro-L-gulonate:NAD+ 2-oxidoreductase, EC 1.1.1.130
   3-dehydro-L-gulonate + NADP+ ⇌ (4R,5S)-4,5,6-trihydroxy-2,3-dioxohexanoate + H+ + NADPH  (cytoplasm)
   Genes: ERR2230113.contigs.RAST.CDS.5056

14. 2,3 dioxo-L-gulonate reductase, EC 1.1.1.-
   (4R,5S)-4,5,6-trihydroxy-2,3-dioxohexanoate + H+ + NADH → 3-dehydro-L-gulonate + NAD+  (cytoplasm)
   Genes: ERR2230113.contigs.RAST.CDS.5056

Genes: ERR2230113.contigs.RAST.CDS.5056, ERR2230113.contigs.RAST.CDS.1624, ERR2230113.contigs.RAST.CDS.1488, ERR2230113.contigs.RAST.CDS.4633, ERR2230113.contigs.RAST.CDS.2873, ERR2230113.contigs.RAST.CDS.4632, ERR2230113.contigs.RAST.CDS.4627, ERR2230113.contigs.RAST.CDS.5587, ERR2230113.contigs.RAST.CDS.1868, ERR2230113.contigs.RAST.CDS.3829, ERR2230113.contigs.RAST.CDS.899, ERR2230113.contigs.RAST.CDS.1261, ERR2230113.contigs.RAST.CDS.892, ERR2230113.contigs.RAST.CDS.3004, ERR2230113.contigs.RAST.CDS.4978, ERR2230113.contigs.RAST.CDS.1870, ERR2230113.contigs.RAST.CDS.1262, ERR2230113.contigs.RAST.CDS.450, ERR2230113.contigs.RAST.CDS.944, ERR2230113.contigs.RAST.CDS.3136, ERR2230113.contigs.RAST.CDS.1486, ERR2230113.contigs.RAST.CDS.4086, ERR2230113.contigs.RAST.CDS.476